# Styrene degradation - Rhodococcus oxybenzonivorans
KEGG pathway roz00643
Organism: Rhodococcus oxybenzonivorans (Prokaryotes > Bacteria > Actinomycetota > Rhodococcus)
Projected from a reference pathway through KEGG orthologs, so not all of it need apply to this organism.
Only part of this genome's gene assignments is listed here.
Class: Metabolism > Xenobiotics biodegradation and metabolism

[Reactions]
- Homogentisate => 4-Maleylacetoacetate. Homogentisate + Oxygen <=> 4-Maleylacetoacetate (R02519, EC 1.13.11.5). Catalysed by homogentisate 1,2-dioxygenase: CBI38_22715, CBI38_26755, CBI38_32010.
- 4-Fumarylacetoacetate => Fumarate + Acetoacetate. Acetoacetate + Fumarate <=> 4-Fumarylacetoacetate + H2O (R01364, EC 3.7.1.2). Catalysed by fumarylacetoacetase: CBI38_26745.
- Acrylonitrile => Acrylamide. Acrylamide <=> Acrylonitrile + H2O (R05379, EC 4.2.1.84). Catalysed by nitrile hydratase subunit alpha: CBI38_29975; nitrile hydratase subunit beta: CBI38_29970.
- Acrylamide => Acrylic acid. Acrylic acid + Ammonia <=> Acrylamide + H2O (R05551, EC 3.5.1.4). Catalysed by amidase: CBI38_01965, CBI38_03595, CBI38_20620, CBI38_21585, CBI38_29985, amiE (CBI38_31915).
- 2-Hydroxy-6-oxoocta-2,4,7-trienoate => Acrylic acid + 2-Hydroxy-2,4-pentadienoate. 2-Hydroxy-6-oxoocta-2,4,7-trienoate + H2O <=> 2-Hydroxy-2,4-pentadienoate + Acrylic acid (R05362, EC 3.7.1.9). Catalysed by 2-hydroxymuconate-semialdehyde hydrolase: CBI38_14185.
- Styrene => (S)-2-Phenyloxirane. Styrene + FADH2 + Oxygen <=> (S)-2-Phenyloxirane + FAD + H2O (R05488, EC 1.14.14.11). Catalysed by styrene monooxygenase: CBI38_31970; styrene monooxygenase reductase component: CBI38_31975.
- (S)-2-Phenyloxirane <=> Phenylacetaldehyde (R10697, EC 5.3.99.7). Catalysed by styrene-oxide isomerase: CBI38_31980.
- Phenylacetaldehyde => Phenylacetic acid. Phenylacetaldehyde + NAD+ + H2O <=> Phenylacetic acid + NADH + H+ (R02536, EC 1.2.1.39). Catalysed by phenylacetaldehyde dehydrogenase: CBI38_16370, CBI38_27495.
- Phenylacetonitrile => 2-Phenylacetamide. Phenylacetonitrile + H2O <=> 2-Phenylacetamide (R07854, EC 4.2.1.84). Catalysed by nitrile hydratase subunit alpha: CBI38_29975; nitrile hydratase subunit beta: CBI38_29970.
- 2-Phenylacetamide => Phenylacetic acid. 2-Phenylacetamide + H2O <=> Phenylacetic acid + Ammonia (R02540, EC 3.5.1.4). Catalysed by amidase: CBI38_01965, CBI38_03595, CBI38_20620, CBI38_21585, CBI38_29985, amiE.
